FMN biosynthesis in Hyalangium minutum

Class: Cofactor biosynthesis. Proteins placed by automatic annotation (unreviewed entries).

Sub-pathway: FMN from riboflavin (ATP route)
Step 1 of 1: riboflavin kinase (EC 2.7.1.26); FAD synthase (EC 2.7.7.2). Genes: DB31_6142 (A0A085VVT7)
  riboflavin + ATP = FMN + ADP + H(+) [RHEA:14357]
  FMN + ATP + H(+) = FAD + diphosphate [RHEA:17237]
